Nitrate reduction (assimilation) in Gracilibacillus boraciitolerans JCM 21714

Class: Nitrogen metabolism. Proteins placed by automatic annotation (unreviewed entries).

Other members. Genes: JCM21714_4321 (W4VPL8)
